293424.4 (emmamglass/bacterialvaginosis_interactions): Pyruvate metabolism
Organism: uncultured Gardnerella sp.
4 reactions and 4 genes.
The model file names no subsystems; reactions are grouped by the subsystem or pathway that their identifiers have in BiGG, VMH, KEGG or MetaCyc, so a group may be only a fragment of its pathway.
The model names genes by KEGG entries, such as gvg:HMPREF0421_20633. These are probably homologs, not this organism's own genes.

1. Pyruvate Formate Lyase, EC 2.3.1.54
   CoA + Pyruvate ⇌ Acetyl-CoA + Formate  (cytosol)
   Genes: gvg:HMPREF0421_20633

2. Glyoxalase Ii, EC 3.1.2.6
   (R)-S-Lactoylglutathione + H2O ⇌ GSH + D-Lactate + H+  (cytosol)
   Genes: vpa:VP2295

3. NTP:pyruvate O2-phosphotransferase, EC 2.7.1.40
   NTP + Pyruvate ⇌ NDP + Phosphoenolpyruvate + H+  (cytosol)
   Genes: gva:HMPREF0424_0607

4. Phosphoenolpyruvate Carboxylase, EC 4.1.1.31
   H2O + CO2 + Phosphoenolpyruvate ⇌ Phosphate + Oxaloacetate + H+  (cytosol)
   Genes: gva:HMPREF0424_0018